# KEGG_INTEGRATOR_COMPLEX_SUBUNIT_4

Organism: Populus trichocarpa
Source: PlantGSEA

integrator complex subunit 4

Genes (1):
- Potri.016G127500
